pyridoxal 5'-phosphate biosynthesis II

Organism: Beta vulgaris subsp. vulgaris
Source: SugarbeetCyc enzyme list, placed on PMN pathways by enzyme name (computationally predicted pathway/genome database)

Steps:
1. aldehydo-D-ribose 5-phosphate + D-glyceraldehyde 3-phosphate + L-glutamine => H+ + pyridoxal 5'-phosphate + L-glutamate + phosphate + 3 H2O (EC 4.3.3.6; RXN-11322)
   enzyme: pyridoxal 5'-phosphate synthase, encoded by BV7_172100_JUSR, BV9_208070_DQIX, BV9_220800_JIUN

Genes (3): BV7_172100_JUSR, BV9_208070_DQIX, BV9_220800_JIUN

Identifier: PWY-6466
Synonyms: vitamin B6 biosynthesis
Pathway class: Vitamin B6 Biosynthesis
Linked pathways: pyridoxal 5'-phosphate -> 4-amino-2-methyl-5-diphosphomethylpyrimidine biosynthesis II; D-glyceraldehyde 3-phosphate -> Glycolysis; D-ribose 5-phosphate -> pentose phosphate pathway (non-oxidative branch); L-glutamine -> L-glutamine biosynthesis I
Evidence in the reference record: experimental
References: PMID 20919991, 15771487, 16157873, 19523954, 14764090, 12271461, 12649274, 9791124

Summary (from the reference record of this pathway):
Pyridoxal-5'-phosphate (PLP, vitamin B6) is an essential cofactor in all living systems [PMID 7748903]. It plays an important role in amino acid and carbohydrate metabolism and has also been implicated in singlet oxygen resistance [PMID 11701851]. Some anaerobic bacteria, such as E. coli, synthsize pyridoxal 5'-phosphate from D-erythrose-4-phosphate and 1-deoxy-D-xylulose 5-phosphate in a multistep pathway, as described in pyridoxal 5'-phosphate biosynthesis I in MetaCyc. However, most bacteria, as well as archaebacteria, fungi, and plants synthesize PLP in a single complex reaction, as described in here. The reaction is catalyzed by the pyridoxal 5'-phosphate synthase complex, a dimeric complex that includes two different subunits [PMID 16030023]. The glutamine hydrolase subunit (encoded by pdxT) catalyzes the hydrolysis of L-glutamine, producing L-glutamate and ammonia [PMID 14585832]. The ammonia is not released from the enzyme - instead, it is channeled to the active site of the synthase subunit (pdxS) by a 100Å tunnel. The synthase subunit (Pdx1, pdxS) condenses the ammonium with D-ribose-5-phosphate and D-glyceraldehyde-3-phosphate in a complex series of reactions and produces pyridoxal 5'-phosphate [PMID 18271580]. The purified proteins have been used in vitro in a reconstituted system [PMID 15771487], and a detailed model for the enzyme's mechanism has been suggested [PMID 17189272, 18271580, 18260082, 18516049].
